Organism: Mus musculus (translated from human by orthology)
Evidence: text mining, prediction, high-throughput screens or automatic expansion of pathway diagrams; not curated as such by hand

Text-mined or predicted regulation:
- Transcription factors without a cited paper, each regulates transcription of [this gene product]: Atf4 [ARACNe-GTEx, HOCOMOCO, JASPAR, ReMap, DoRothEA confidence B]; E2f1 [PAZAR, DoRothEA confidence D]; E2f6, Jund [ENCODE-proximal]

Target: Dxo
Identifier: A0A0R4J288